Riboflavin biosynthesis in Sulfobacillus thermosulfidooxidans DSM 9293

Class: Cofactor biosynthesis. Proteins placed by automatic annotation (unreviewed entries).

Sub-pathway: 5-amino-6-(D-ribitylamino)uracil from GTP
Step 2 of 4: diaminohydroxyphosphoribosylaminopyrimidine deaminase (EC 3.5.4.26); 5-amino-6-(5-phosphoribosylamino)uracil reductase (EC 1.1.1.193). Genes: SAMN00768000_0903 (A0A1W1W9W6)
  2,5-diamino-6-hydroxy-4-(5-phosphoribosylamino)-pyrimidine + H2O + H(+) = 5-amino-6-(5-phospho-D-ribosylamino)uracil + NH4(+) [RHEA:21868]
  5-amino-6-(5-phospho-D-ribitylamino)uracil + NADP(+) = 5-amino-6-(5-phospho-D-ribosylamino)uracil + NADPH + H(+) [RHEA:17845]

Sub-pathway: riboflavin from 2-hydroxy-3-oxobutyl phosphate and 5-amino-6-(D-ribitylamino)uracil
Step 1 of 2: 6,7-dimethyl-8-ribityllumazine synthase (EC 2.5.1.78). Genes: ribH (SAMN00768000_0906, A0A1W1WA54)
  (2S)-2-hydroxy-3-oxobutyl phosphate + 5-amino-6-(D-ribitylamino)uracil = 6,7-dimethyl-8-(1-D-ribityl)lumazine + phosphate + 2 H2O + H(+) [RHEA:26152]
